Urea degradation in Pacificibacter marinus

Class: Nitrogen metabolism. Proteins placed by automatic annotation (unreviewed entries).

Sub-pathway: CO(2) and NH(3) from urea (urease route)
Step 1 of 1: urease (EC 3.5.1.5). Genes: ureC1 (PAM7971_02111, A0A1Y5SMA5), ureB1 (PAM7971_02113, A0A1Y5SMY1), ureA (PAM7971_02114, A0A1Y5SNA6)
  urea + 2 H2O + H(+) = hydrogencarbonate + 2 NH4(+) [RHEA:20557]
